ATP-dependent chromatin remodeling - Mus pahari (shrew mouse)
KEGG pathway mpah03082
Organism: Mus pahari (shrew mouse) (Eukaryotes > Animals > Mammals > Rodents)
Genes are placed on KEGG's reference pathway by orthology. The organism may not use every step.
Class: Genetic Information Processing > Chromosome

Genes
* Pole3 (110323429): DNA polymerase epsilon subunit 3 [K02326; EC 2.7.7.7]
* Ruvbl1 (110316087): ruvB-like 1 isoform X1 [K04499; EC 5.6.2.4]
* Uchl5 (110321538): LOW QUALITY PROTEIN: ubiquitin carboxyl-terminal hydrolase isozyme L5 [K05610; EC 3.4.19.12]
* Actb (110313074): actin, cytoplasmic 1 [K05692]
* Actg1 (110331106): actin, cytoplasmic 2 [K05692]
* Hdac1 (110322864): histone deacetylase 1 [K06067; EC 3.5.1.98]
* Hdac2 (110326229): histone deacetylase 2 [K06067; EC 3.5.1.98]
* Trrap (110339153): transformation/transcription domain-associated protein [K08874]
* Yy2 (110313739): transcription factor YY [K09201]
* Yy1 (110324553): transcription factor YY [K09201]
* Rbbp4 (110323208): histone-binding protein RBBP4 [K10752]
* 110313256: histone H2A [K11251]
* 110314334: histone H2A [K11251]
* 110314471: histone H2A [K11251]
* 110319797: histone H2A [K11251]
* 110319798: histone H2A [K11251]
* 110319812: histone H2A [K11251]
* 110319859: histone H2A [K11251]
* 110326259: histone H2A [K11251]
* 110327955: histone H2A [K11251]
* 110330450: histone H2A [K11251]
* 110331315: histone H2A [K11251]
* 110333599: histone H2A [K11251]
* 110333735: histone H2A [K11251]
* 110333894: histone H2A [K11251]
* 110333936: histone H2A [K11251]
* 110333937: histone H2A [K11251]
* 110333945: histone H2A [K11251]
* 110334104: histone H2A [K11251]
* 110334105: histone H2A [K11251]
* 110334109: histone H2A [K11251]
* 110334227: histone H2A [K11251]
* 110334283: histone H2A [K11251]
* Kat5 (110312918): histone acetyltransferase KAT5 isoform X1 [K11304; EC 2.3.1.48]
* Ing3 (110315969): inhibitor of growth protein 3 [K11319]
* Ep400 (110313002): E1A-binding protein p400 [K11320; EC 5.6.2.-]
* Brd8 (110333209): bromodomain-containing protein 8 [K11321]
* Epc2 (110317754): enhancer of polycomb-like protein [K11322]
* Epc1 (110332923): enhancer of polycomb-like protein [K11322]
* Dmap1 (110322931): DNA methyltransferase 1-associated protein 1 [K11324]
* Ruvbl2 (110332462): ruvB-like 2 [K11338; EC 5.6.2.3]
* Morf4l1 (110328234): mortality factor 4-like protein 1 isoform X1 [K11339]
* Actl6a (110319822): actin-like protein 6A [K11340]
* Yeats4 (110326599): YEATS domain-containing protein 4 [K11341]
* Morf4l2 (110314495): mortality factor 4-like protein 2 [K11342]
* 110326755: mortality factor 4-like protein 2 [K11342]
* Mrgbp (110318497): MRG-binding protein [K11343]
* Meaf6 (110323079): chromatin modification-related protein EAF6 [K11344]
* Mbd2 (110333078): methyl-CpG-binding domain protein 2 [K11590]
* Mbd3 (110326601): methyl-CpG-binding domain protein 3 [K11591]
* Chd3 (110331973): chromodomain-helicase-DNA-binding protein 3 [K11642; EC 5.6.2.-]
* Chd4 (110316910): chromodomain-helicase-DNA-binding protein 4 [K11643; EC 5.6.2.-]
* Smarca4 (110327497): transcription activator BRG1 isoform X1 [K11647; EC 5.6.2.-]
* Smarca2 (110336025): probable global transcription activator SNF2L2 isoform X1 [K11647; EC 5.6.2.-]
* Smarcb1 (110326275): SWI/SNF-related matrix-associated actin-dependent regulator of chromatin subfamily [K11648]
* Smarcc2 (110327067): SWI/SNF complex subunit SMARCC2 isoform X1 [K11649]
* Smarcc1 (110327166): SWI/SNF complex subunit SMARCC1 [K11649]
* Smarcd3 (110317300): SWI/SNF-related matrix-associated actin-dependent regulator of chromatin subfamily D member 3 [K11650]
* Smarcd2 (110331326): SWI/SNF-related matrix-associated actin-dependent regulator of chromatin subfamily D member 2 [K11650]
* Smarcd1 (110334820): SWI/SNF-related matrix-associated actin-dependent regulator of chromatin subfamily D member 1 isoform X1 [K11650]
* 110321359: LOW QUALITY PROTEIN: SWI/SNF-related matrix-associated actin-dependent regulator of chromatin subfamily E member 1-like [K11651]
* Smarce1 (110331235): SWI/SNF-related matrix-associated actin-dependent regulator of chromatin subfamily E member 1 isoform X1 [K11651]
* Actl6b (110313172): actin-like protein 6B [K11652]
* Arid1a (110323575): AT-rich interactive domain-containing protein 1A isoform X1 [K11653]
* Arid1b (110337900): AT-rich interactive domain-containing protein 1B isoform X1 [K11653]
* Smarca5 (110337190): SWI/SNF-related matrix-associated actin-dependent regulator of chromatin subfamily A member 5 [K11654; EC 5.6.2.-]
* Baz1a (110324499): bromodomain adjacent to zinc finger domain protein 1A [K11655]
* Chrac1 (110335182): chromatin accessibility complex protein 1 [K11656]
* Rsf1 (110324450): remodeling and spacing factor 1 [K11657]
* Baz1b (110339072): bromodomain adjacent to zinc finger domain protein 1B [K11658]
* Rbbp7 (110314221): histone-binding protein RBBP7 [K11659]
* Mta2 (110316866): metastasis-associated protein MTA [K11660]
* Mta1 (110324183): metastasis-associated protein MTA [K11660]
* Mta3 (110335354): metastasis-associated protein MTA [K11660]
* Srcap (110325755): helicase SRCAP/SWR1 [K11661; EC 5.6.2.-]
* Actr6 (110326756): actin-related protein 6 [K11662]
* Znhit1 (110339079): zinc finger HIT domain-containing protein 1 [K11663]
* Vps72 (110319796): vacuolar protein sorting-associated protein 72 [K11664]
* Ino80 (110317830): chromatin-remodeling ATPase INO80 [K11665; EC 5.6.2.-]
* Ino80b (110316616): INO80 complex subunit B [K11666]
* Ino80c (110333360): INO80 complex subunit C [K11667]
* Ino80d (110321465): INO80 complex subunit D [K11668]
* Ino80e (110319794): INO80 complex subunit E [K11669]
* Tfpt (110336640): TCF3 fusion partner [K11670]
* Nfrkb (110327645): nuclear factor related to kappa-B-binding protein [K11671]
* Actr5 (110318638): actin-related protein 5 [K11672]
* Actr8 (110325378): actin-related protein 8 [K11673]
* Mcrs1 (110335241): microspherule protein 1 [K11674]
* Brd7 (110337277): bromodomain-containing protein 7 [K11723]
* Smarca1 (110313384): SWI/SNF-related matrix-associated actin-dependent regulator of chromatin subfamily A member 1 [K11727; EC 5.6.2.-]
* Bptf (110332321): nucleosome-remodeling factor subunit BPTF [K11728]
* Pbrm1 (110325206): protein polybromo-1 isoform X1 [K11757]
* Arid2 (110334691): AT-rich interactive domain-containing protein 2 [K11765]
* Dpf2 (110314485): zinc finger protein ubi-d4 isoform X1 [K13196]
* Baz2a (110326245): bromodomain adjacent to zinc finger domain protein 2A isoform X1 [K15224]
* Ss18l1 (110319569): protein SSXT [K15623]
* Ss18 (110332916): protein SSXT [K15623]
* Brd9 (110328821): bromodomain-containing protein 9 [K22184]
* Phf10 (110337905): BRG1-associated factor 45A [K22197]
* Dpf1 (110318397): zinc finger protein neuro-d4 isoform X1 [K22198]
* Dpf3 (110324350): zinc finger protein DPF3 isoform X1 [K22198]
* Gatad2b (110319919): transcriptional repressor p66 [K23194]
* Gatad2a (110336541): transcriptional repressor p66 [K23194]
* Phf6 (110313642): PHD finger protein 6 [K23310]
* Bacc1 (110331613): chromatin complexes subunit BAP18 [K23406]
* Bcl7b (110312857): B-cell CLL/lymphoma 7 protein [K25605]
* Bcl7a (110312945): B-cell CLL/lymphoma 7 protein [K25605]
* Bcl7c (110317723): B-cell CLL/lymphoma 7 protein [K25605]
* Bicra (110336716): BRD4-interacting chromatin-remodeling complex-associated protein [K25612]
* 110316611: cat eye syndrome critical region protein 2 [K25830]
* Baz2b (110317508): bromodomain adjacent to zinc finger domain protein 2B [K26167]
* Cdk2ap1 (110312833): cyclin-dependent kinase 2-associated protein 1 [K26454]
